Citrulline biosynthesis

Organism: Saccharum spontaneum
Source: Plant Reactome R-SSP-1119495; GO: L-citrulline biosynthetic process (GO:0019240)

Inferred computationally, by protein orthology, from the curated rice pathway; names of forms and residue numbers follow that pathway's proteins.

Part of: Amino acid biosynthesis

Steps in order:

1. Glutaminase
Inputs: L-Gln + H2O
Outputs: L-Glu + NH3
Location: cytosol
Catalyst: Homologues of LOC_Os06g15420, glutaminase activity (EC 3.5.1.2)
Where:
  L-Gln = L-glutamine zwitterion
  L-Glu = L-glutamate(1-)
  Homologues of LOC_Os06g15420 = any of Sspon.08G0010330-1A, Sspon.08G0021490-2D
Next: step 2

2. glutamate 5-kinase
Inputs: L-Glu + ATP
Outputs: L-glutamate-5-phosphate + ADP
Location: cytosol
Catalyst: Homologues of Glutamate 5-kinase/Glutamate-5-semialdehyde dehydrogenase (LOC_OS05G38150), glutamate 5-kinase activity (EC 2.7.2.11)
Where:
  L-glutamate-5-phosphate = L-gamma-glutamyl phosphate
  Homologues of Glutamate 5-kinase/Glutamate-5-semialdehyde dehydrogenase (LOC_OS05G38150) = any of Sspon.07G0006600-1A, Sspon.07G0006600-2B
Next: step 3

3. glutamate-5-semialdehyde dehydrogenase
Inputs: L-glutamate-5-phosphate + NADPH + H+
Outputs: L-Glu5S + Pi + NADP+
Location: cytosol
Catalyst: Homologues of Glutamate 5-kinase/Glutamate-5-semialdehyde dehydrogenase (LOC_OS05G38150), glutamate-5-semialdehyde dehydrogenase (NADP+) activity (EC 1.2.1.41)
Where:
  L-Glu5S = L-glutamic 5-semialdehyde zwitterion
Next: step 5
Leads on, in another pathway, to: ornithine aminotransferase (in Proline biosynthesis V (from arginine))

4. arginase
Inputs: L-Arg + H2O
Outputs: L-Orn + Urea
Location: cytosol
Catalyst: Homologues of arginase (LOC_Os04g01590), arginase activity (EC 3.5.3.1)
Where:
  L-Arg = L-argininium(1+)
  L-Orn = L-ornithinium(1+)
  Homologues of arginase (LOC_Os04g01590) = any of Sspon.05G0015200-1A, Sspon.05G0015190-4D
Next: step 5, step 6
Leads on, in another pathway, to: ornithine carbamoyltransferase (in Proline biosynthesis V (from arginine)); ornithine aminotransferase (in Proline biosynthesis V (from arginine)); Conversion of L-Ornithine to L-citrulline (in Arginine biosynthesis)

5. ornithine aminotransferase (L-glutamate-5-semialdehyde to L-ornithine)
Inputs: L-Glu + L-Glu5S
Outputs: L-Orn + 2OG
Location: cytosol
Where:
  2OG = 2-oxoglutarate(2-)
Follows, from another pathway: ornithine carbamoyltransferase (in Proline biosynthesis V (from arginine))

6. ornithine carbamoyltransferase (L-ornithine to L-citrulline)
Inputs: L-Orn + CAP
Outputs: L-Cit + Pi
Location: cytosol
Where:
  CAP = carbamoyl phosphate(2-)
  L-Cit = L-citrulline zwitterion
Follows, from another pathway: Synthesis of L-Ornithine catalyzed by acetyltransferase (in Arginine biosynthesis); Synthesis of L-Ornithine catalyzed by deacetylase (in Arginine biosynthesis); ornithine aminotransferase (in Proline biosynthesis V (from arginine))

Participating genes (6): Sspon.05G0015190-4D, Sspon.05G0015200-1A, Sspon.07G0006600-1A, Sspon.07G0006600-2B, Sspon.08G0010330-1A, Sspon.08G0021490-2D